MapMan bin: Solute transport > carrier-mediated transport > APC superfamily > NCS-2 family > solute transporter (NAT)
Species: Sorghum bicolor
Database: MapMan bin assignment (PLAZA 5.0)
Identifier: 24.2.3.3.2
Parent bin: Solute transport > carrier-mediated transport > APC superfamily > NCS-2 family

Genes assigned to this bin (12):
- LOC8058938 (nucleobase-ascorbate transporter 12)
- LOC8072101 (nucleobase-ascorbate transporter 2)
- LOC8075725 (nucleobase-ascorbate transporter 6)
- LOC110429765 (nucleobase-ascorbate transporter 3)
- LOC8069871 (nucleobase-ascorbate transporter 2)
- LOC8070380 (nucleobase-ascorbate transporter 2)
- LOC8077454 (nucleobase-ascorbate transporter 11)
- LOC8062961 (nucleobase-ascorbate transporter LPE1)
- LOC8079712 (nucleobase-ascorbate transporter 6)
- LOC110433204 (nucleobase-ascorbate transporter 2-like)
- LOC110432923 (nucleobase-ascorbate transporter 6-like)
- LOC8070094 (nucleobase-ascorbate transporter 6)
